Cell cycle organisation > organelle division > plastid division > peptidoglycan system > GlcNAc:UDP-N-acetylmuramic acid pentapeptide-PP-undecaprenol formation
Zostera marina, MapMan bin assignment (PLAZA 5.0)

Identifier: 13.6.1.8.3
Parent bin: Cell cycle organisation > organelle division > plastid division > peptidoglycan system
Child terms with annotated genes: Cell cycle organisation > organelle division > plastid division > peptidoglycan system > GlcNAc:UDP-N-acetylmuramic acid pentapeptide-PP-undecaprenol formation > enzyme MraY (1)

Cell cycle organisation > organelle division > plastid division > peptidoglycan system > GlcNAc:UDP-N-acetylmuramic acid pentapeptide-PP-undecaprenol formation > enzyme MraY (1):
- Zosma06g03880
